Protoporphyrin-IX biosynthesis in Herpetosiphon aurantiacus DSM 785

Class: Porphyrin-containing compound metabolism. Proteins placed by automatic annotation (unreviewed entries).

Sub-pathway: coproporphyrinogen-III from 5-aminolevulinate
Step 1 of 4: porphobilinogen synthase (EC 4.2.1.24). Genes: Haur_3550 (A9B549)
  2 5-aminolevulinate = porphobilinogen + 2 H2O + H(+) [RHEA:24064]
Step 2 of 4: hydroxymethylbilane synthase (EC 2.5.1.61). Genes: hemC (Haur_3548, A9B547)
  4 porphobilinogen + H2O = hydroxymethylbilane + 4 NH4(+) [RHEA:13185]
Step 4 of 4: uroporphyrinogen decarboxylase (EC 4.1.1.37). Genes: hemE (Haur_3546, A9B545)
  uroporphyrinogen III + 4 H(+) = coproporphyrinogen III + 4 CO2 [RHEA:19865]
